AGORA2 Klebsiella pneumoniae ERR2221121: Reactions with no subsystem
Organism: Klebsiella pneumoniae ERR2221121
1 reaction.

1. bio1
   0.0030965 10-Formyltetrahydrofolate + 0.0030965 2-Demethylmenaquinone 8 + 0.0030965 5-Methyltetrahydrofolate + 0.0030965 acyl carrier protein + 0.025011 Peptidoglycan polymer (n subunits) + 0.0030965 Adenosylcobalamin + 0.42793 L-alanine + 0.0030965 S-Adenosyl-L-methionine + 0.2467 L-arginine + 0.20083 L-asparagine + 0.20083 L-aspartate + 40.1102 ATP + 0.0030965 calcium(2+) + 0.0030965 Chloride + 0.010648 cardiolipin (tetraoctadecanoyl, n-C18:0) + 0.010648 cardiolipin (14-methyl-hexadecanoyl, anteiso-C17) + 0.010648 cardiolipin (15-methyl-hexadecanoyl, iso-C17) + 0.0030965 CoA + 0.0030965 Co2+ + 0.025011 core oligosaccharide lipid A + 0.084104 CTP + 0.0030965 Cu2+ + 0.076147 L-cysteine + 0.013735 dATP + 0.018305 dCTP + 0.018305 dGTP + DNA replication + 0.02504 dTDP-L-rhamnose + 0.013735 dTTP + 0.0030965 FAD + 0.0030965 Fe2+ + 0.0030965 Fe3+ + 0.21909 L-glutamine + 0.21909 L-glutamate + 0.50987 Glycine + 0.0030965 Reduced glutathione + 0.13541 GTP + 35.5403 H2O + 0.079264 L-histidine + 0.2418 L-isoleucine + 0.0030965 potassium + 0.02504 KDO(2)-lipid IV(A) with laurate + 0.37539 L-leucine + 0.28544 L-lysine + 0.1278 L-methionine + 0.0030965 magnesium + 0.0030965 Mn2+ + 0.0030965 Menaquinone 8 + 0.0030965 NAD+ + 0.0030965 NADP+ + 0.010648 phosphatidylethanolamine (dioctadecanoyl, n-C18:0) + 0.010648 Phosphatidylethanolamine (14-methyl-hexadecanoyl, anteiso-C17) + 0.010648 Phosphatidylethanolamine (15-methyl-hexadecanoyl, iso-C17) + 0.010648 Phosphatidylglycerol (dioctadecanoyl, n-C18:0) + 0.010648 Phosphatidylglycerol (14-methyl-hexadecanoyl, anteiso-C17) + 0.010648 Phosphatidylglycerol (15-methyl-hexadecanoyl, iso-C17) + 0.15452 L-phenylalanine + 0.0030965 Protoheme + 0.18435 L-proline + Protein biosynthesis + 0.0030965 Putrescine + 0.0030965 Pyridoxal 5-phosphate + 0.0030965 Ubiquinone-8 + 0.0030965 Riboflavin + RNA transcription + 0.17946 L-serine + 0.0030965 Siroheme + 0.0030965 sulfate + 0.0030965 Spermidine + 0.0030965 5,6,7,8-Tetrahydrofolate + 0.0030965 Thiamine diphosphate + 0.21107 L-threonine + 0.047202 L-tryptophan + 0.12068 L-tyrosine + 0.025011 Undecaprenyl diphosphate + 0.090832 UTP + 0.35223 L-valine + 0.0030965 Zinc => 0.025011 Peptidoglycan polymer (n-1 subunits) + 40 ADP + 0.0030965 apoprotein + Produced biomass + 0.0030965 Cobinamide + 0.0030965 5,6-Dimethylbenzimidazole + 40 H+ + 39.9969 phosphate + 0.4846 Diphosphate  (cytoplasm)